One subsystem of Gut microbiome atlas model msp_1229, a genome-scale metabolic model of Bacteroides ilei (metagenomic species pangenome msp_1229): 13 reactions.
The model file names no subsystems; reactions are grouped by the subsystem or pathway that their identifiers have in BiGG, VMH, KEGG or MetaCyc, so a group may be only a fragment of its pathway.

1. rxn00735, EC 1.1.1.85
   NADH + CO2 + 2-Oxobutyrate <-> NAD + D-erythro-3-Methylmalate  (cytosol)

2. rxn02751
   H2O + Citraconate <-> D-erythro-3-Methylmalate  (cytosol)

3. 3-Carboxy-3-hydroxy-4-methylpentanoate 3-methyl-2-oxobutanoate-lyase, EC 2.3.3.13, 4.1.3.12
   H2O + Acetyl-CoA + 3-Methyl-2-oxobutanoate -> CoA + H+ + 2-Isopropylmalate  (cytosol)

4. 2-Isopropylmalate hydro-lyase, EC 4.2.1.33
   2-Isopropylmalate <-> H2O + 2-Isopropylmaleate  (cytosol)

5. 3-Isopropylmalate hydro-lyase, EC 4.2.1.33
   3-Isopropylmalate <-> H2O + 2-Isopropylmaleate  (cytosol)

6. 3-Isopropylmalate:NAD+ oxidoreductase, EC 1.1.1.85
   NAD + 3-Isopropylmalate <-> NADH + H+ + 2-isopropyl-3-oxosuccinate  (cytosol)

7. (R)-2,3-Dihydroxy-3-methylbutanoate:NADP+ oxidoreductase, EC 1.1.1.86
   NADPH + H+ + 2-Oxo-3-hydroxyisovalerate -> NADP + 2,3-Dihydroxy-isovalerate  (cytosol)

8. rxn05109, EC 2.3.3.-, 2.3.1.182
   H2O + Pyruvate + Acetyl-CoA -> CoA + H+ + D-Citramalate  (cytosol)

9. (R)-2-Methylmalate hydro-lyase, EC 4.2.1.35
   D-Citramalate <-> H2O + Citraconate  (cytosol)

10. 2-aceto-2-hydroxybutanoate synthase, EC 4.1.3.18
   Pyruvate + H+ + 2-Oxobutyrate -> CO2 + 2-Aceto-2-hydroxybutanoate  (cytosol)

11. (S)-2-Aceto-2-hydroxybutanoate:NADP+ oxidoreductase (isomerizing), EC 1.1.1.86, 5.4.99.3
   2-Aceto-2-hydroxybutanoate <-> (R)-3-Hydroxy-3-methyl-2-oxopentanoate  (cytosol)

12. (R)-2,3-Dihydroxy-3-methylpentanoate:NADP+ oxidoreductase, EC 1.1.1.86
   NADPH + H+ + (R)-3-Hydroxy-3-methyl-2-oxopentanoate -> NADP + 2,3-Dihydroxy-3-methylvalerate  (cytosol)

13. (R)-2,3-Dihydroxy-3-methylpentanoate hydro-lyase, EC 4.2.1.9
   2,3-Dihydroxy-3-methylvalerate -> H2O + 3MOP  (cytosol)

Subsystem: Valine, leucine and isoleucine biosynthesis